# Protein homeostasis > ubiquitin-proteasome system > N-degron pathways > Arg/N-degron pathway

Organism: Setaria viridis
Source: MapMan bin assignment (PLAZA 5.0)

Protein homeostasis > ubiquitin-proteasome system > N-degron pathways > Arg/N-degron pathway > N-terminal modification (16):
LOC117839727, LOC117839980, LOC117840460, LOC117842390, LOC117847775, LOC117848442, LOC117848714, LOC117850613, LOC117851052, LOC117852143, LOC117855160, LOC117855949, LOC117861435, Sevir.2G247100, Sevir.5G214000, Sevir.7G255900

Protein homeostasis > ubiquitin-proteasome system > N-degron pathways > Arg/N-degron pathway > Arg/N-recognin activities (2):
- LOC117854690 (E3 ubiquitin-protein ligase PRT6)
- LOC117862530 (E3 ubiquitin-protein ligase PRT1)

Identifier: 19.2.1.2
Parent bin: Protein homeostasis > ubiquitin-proteasome system > N-degron pathways
Child terms with annotated genes: Protein homeostasis > ubiquitin-proteasome system > N-degron pathways > Arg/N-degron pathway > N-terminal modification (16); Protein homeostasis > ubiquitin-proteasome system > N-degron pathways > Arg/N-degron pathway > Arg/N-recognin activities (2)
